MapMan bin: Protein biosynthesis > ribosome biogenesis > small ribosomal subunit (SSU) > SSU processome > pre-40S ribosomal subunit nuclear assembly > assembly factor (Sof1)
Species: Allium sativum
Database: MapMan bin assignment (PLAZA 5.0)
Identifier: 17.1.3.2.1.7
Parent bin: Protein biosynthesis > ribosome biogenesis > small ribosomal subunit (SSU) > SSU processome > pre-40S ribosomal subunit nuclear assembly

Genes assigned to this bin (1):
- Asa5G03426
